Organism: Cicer arietinum. Proteins placed by automatic annotation (unreviewed entries).

Sub-pathway: GDP-L-fucose from GDP-alpha-D-mannose
Step 2 of 2: GDP-L-fucose synthase (EC 1.1.1.271). Genes: LOC101511844 (A0A1S2XQS8)
  GDP-beta-L-fucose + NADP(+) = GDP-4-dehydro-alpha-D-rhamnose + NADPH + H(+) [RHEA:18885]

Pathway: GDP-L-fucose biosynthesis via de novo pathway (nucleotide-sugar biosynthesis) in Cicer arietinum.
